# Styrene degradation - Actinosynnema mirum
KEGG pathway ami00643
Organism: Actinosynnema mirum (Prokaryotes > Bacteria > Actinomycetota > Actinosynnema)
Projected from a reference pathway through KEGG orthologs, so not all of it need apply to this organism.
Class: Metabolism > Xenobiotics biodegradation and metabolism

Reactions:
  Homogentisate => 4-Maleylacetoacetate. Homogentisate + Oxygen <=> 4-Maleylacetoacetate (R02519, EC 1.13.11.5). Catalysed by homogentisate 1,2-dioxygenase: Amir_0088.
  4-Fumarylacetoacetate => Fumarate + Acetoacetate. Acetoacetate + Fumarate <=> 4-Fumarylacetoacetate + H2O (R01364, EC 3.7.1.2). Catalysed by fumarylacetoacetase: Amir_0090.
  Acrylic acid => Propenoyl-CoA. Acetyl-CoA + Acrylic acid <=> Acetate + Propenoyl-CoA (R05509, EC 2.8.3.12). Catalysed by glutaconate CoA-transferase, subunit A: Amir_5087; glutaconate CoA-transferase, subunit B: Amir_5086.
  Acrylamide => Acrylic acid. Acrylic acid + Ammonia <=> Acrylamide + H2O (R05551, EC 3.5.1.4). Catalysed by amidase: Amir_3429.
  Phenylacetaldehyde => Phenylacetic acid. Phenylacetaldehyde + NAD+ + H2O <=> Phenylacetic acid + NADH + H+ (R02536, EC 1.2.1.39). Catalysed by phenylacetaldehyde dehydrogenase: Amir_2785.
  2-Phenylacetamide => Phenylacetic acid. 2-Phenylacetamide + H2O <=> Phenylacetic acid + Ammonia (R02540, EC 3.5.1.4). Catalysed by amidase: Amir_3429.
